2-deoxy-D-ribose 1-phosphate degradation in Dickeya dadantii 3937

Class: Carbohydrate degradation. Proteins placed by automatic annotation (unreviewed entries).

Sub-pathway: D-glyceraldehyde 3-phosphate and acetaldehyde from 2-deoxy-alpha-D-ribose 1-phosphate
Step 2 of 2: deoxyribose-phosphate aldolase (EC 4.1.2.4). Genes: deoC (Dda3937_02328, E0SKZ4)
  2-deoxy-D-ribose 5-phosphate = D-glyceraldehyde 3-phosphate + acetaldehyde [RHEA:12821]
